CTP biosynthesis via salvage pathway in Chryseobacterium arachidis

Class: Pyrimidine metabolism. Proteins placed by automatic annotation (unreviewed entries).

Sub-pathway: CTP from cytidine
Step 1 of 3: uridine/cytidine kinase (EC 2.7.1.48). Genes: SAMN05443633_104116 (A0A1M5BBV7)
  uridine + ATP = UMP + ADP + H(+) [RHEA:16825]
  cytidine + ATP = CMP + ADP + H(+) [RHEA:24674]
